Riboflavin biosynthesis in Gossypium hirsutum

Class: Cofactor biosynthesis. Proteins placed by automatic annotation (unreviewed entries).

Sub-pathway: 5-amino-6-(D-ribitylamino)uracil from GTP
Step 1 of 4: GTP cyclohydrolase II (EC 3.5.4.25). Genes: LOC107898789 (A0A1U8IV86), LOC107908940 (A0A1U8JN95), LOC107949144 (A0A1U8NJU5), LOC107950290 (A0A1U8NRK2)
  GTP + 4 H2O = 2,5-diamino-6-hydroxy-4-(5-phosphoribosylamino)-pyrimidine + formate + 2 phosphate + 3 H(+) [RHEA:23704]

Sub-pathway: riboflavin from 2-hydroxy-3-oxobutyl phosphate and 5-amino-6-(D-ribitylamino)uracil
Step 1 of 2: 6,7-dimethyl-8-ribityllumazine synthase (EC 2.5.1.78). Genes: LOC107898667 (A0A1U8ITC2), LOC107904594 (A0A1U8JCU3)
  (2S)-2-hydroxy-3-oxobutyl phosphate + 5-amino-6-(D-ribitylamino)uracil = 6,7-dimethyl-8-(1-D-ribityl)lumazine + phosphate + 2 H2O + H(+) [RHEA:26152]

Not placed at a step:
Other members. Genes: LOC107909100 (A0A1U8JT78), LOC107922026 (A0A1U8L2T9), LOC107928372 (A0A1U8LKD6), LOC107930493 (A0A1U8LST8)
